24 > 2 > 3 > 4 > 6
Solanum tuberosum, MapMan bin assignment (Mercator4 v7, UniTato)

Identifier: 24.2.3.4.6
Parent bin: Solute transport > carrier-mediated transport > APC-type transporter superfamily > AAAP-type transporter activities

Genes assigned to this bin (3):
- Soltu.DM.03G011420
- Soltu.DM.08G028820
- Soltu.DM.11G021200
